A KEGG organism pathway
Organism: Clinocottus analis (woolly sculpin) (Eukaryotes > Animals > Fishes > other Teleostei)
Projected from a reference pathway through KEGG orthologs, so not all of it need apply to this organism.

[Genes]
* nradd (137781451): tumor necrosis factor receptor superfamily member 16 [K02583]
* ngfra (137787233): tumor necrosis factor receptor superfamily member 16 [K02583]
* ngfrb (137790005): tumor necrosis factor receptor superfamily member 16 [K02583]
* 137800433: membrane cofactor protein [K04007]
* chrna1 (137779476): nicotinic acetylcholine receptor alpha-1 [K04803]
* 137782709: nicotinic acetylcholine receptor alpha-1 [K04803]
* ncam3 (137781481): neural cell adhesion molecule [K06491]
* ncam1b (137790462): neural cell adhesion molecule [K06491]
* 137793995: neural cell adhesion molecule [K06491]
* ncam1a (137802916): neural cell adhesion molecule [K06491]
* nectin4b (137782209): poliovirus receptor-related 4 [K06593]
* nectin4a (137792358): poliovirus receptor-related 4 [K06593]

Name of this pathway: Virion - Ebolavirus, Lyssavirus and Morbillivirus - Clinocottus analis (woolly sculpin)
KEGG pathway cana03265
Class: Genetic Information Processing > Information processing in viruses
